Organism: Oryza glumaepatula

Inferred computationally, by protein orthology, from the curated rice pathway; names of forms and residue numbers follow that pathway's proteins.

Steps (the source gives no order; links and order are inferred where one step's product is used by another):

Step 1. aspartate kinase plastidic
Equation: L-Asp + ATP → 4-Phospho-L-aspartate + ADP
Takes place in: plastid stroma
Catalyst: aspartate kinase, aspartate kinase activity (EC 2.7.2.4)
Where:
  L-Asp = L-aspartate(1-)
  4-Phospho-L-aspartate = 4-phospho-L-aspartic acid
  aspartate kinase = any of OGLUM03G40870, OGLUM07G10060, OGLUM01G46860, OGLUM08G12350, OGLUM09G05000
Followed by: step 2

Step 2. aspartate-semialdehyde dehydrogenase plastidic
Equation: 4-Phospho-L-aspartate + NADPH + H+ → L-Aspartate 4-semialdehyde + NADP+ + Pi
Takes place in: plastid stroma
Catalyst: OGLUM03G34720, aspartate-semialdehyde dehydrogenase (NADP+) activity (EC 1.2.1.11)
Where:
  L-Aspartate 4-semialdehyde = L-aspartic 4-semialdehyde
Follows, from another pathway: aspartate kinase
Followed by: step 3

Step 3. dihydrodipicolinate synthase plastidic
Equation: L-Aspartate 4-semialdehyde + PYR → 2,3-Dihydrodipicolinate + 2 H2O
Takes place in: plastid stroma
Catalyst: dihydrodipicolinate synthase, amine-lyase activity (EC 4.3.3)
Where:
  PYR = pyruvate
  2,3-Dihydrodipicolinate = (S)-2,3-dihydrodipicolinic acid
  dihydrodipicolinate synthase = any of OGLUM04G04540, OGLUM04G22420
Followed by: step 4

Step 4. dihydrodipicolinate reductase plastidic
Equation: 2,3-Dihydrodipicolinate + H+ + NAD(P)H → L-2,3,4,5-Tetrahydrodipicolinate + NAD(P)+
Takes place in: plastid stroma
Catalyst: dihydrodipicolinate reductase, 4-hydroxy-tetrahydrodipicolinate reductase activity (EC 1.17.1.8)
Where:
  NAD(P)H = any of NADH, NADPH
  L-2,3,4,5-Tetrahydrodipicolinate = (S)-2,3,4,5-tetrahydrodipicolinate(2-)
  NAD(P)+ = any of NAD+, NADP+
  dihydrodipicolinate reductase = any of OGLUM02G15160, OGLUM03G01300, OGLUM03G01410, OGLUM03G10090
Follows, from another pathway: dihydrodipicolinate synthase
Followed by: step 5

Step 5. diaminopimelate aminotransferase plastidic
Equation: L-2,3,4,5-Tetrahydrodipicolinate + L-Glu + H2O → LL-2,6-Diaminopimelate + 2OG
Takes place in: plastid stroma
Catalyst: diaminopimelate aminotransferase, transaminase activity (EC 2.6.1)
Where:
  L-Glu = L-glutamate(1-)
  LL-2,6-Diaminopimelate = LL-2,6-diaminopimelic acid
  2OG = 2-oxoglutarate(2-)
  diaminopimelate aminotransferase = any of OGLUM03G07000, OGLUM03G14250
Follows, from another pathway: dihydrodipicolinate reductase

Step 6. diaminopimelate decarboxylase plastidic
Equation: H+ + meso-diaminopimelate → CO2 + L-Lys
Takes place in: plastid stroma
Catalyst: OGLUM02G15340, diaminopimelate decarboxylase activity (EC 4.1.1.20)
Where:
  meso-diaminopimelate = meso-2,6-diaminopimelic acid
  L-Lys = L-lysinium(1+)

Participating genes (15): OGLUM01G46860, OGLUM02G15160, OGLUM02G15340, OGLUM03G01300, OGLUM03G01410, OGLUM03G07000, OGLUM03G10090, OGLUM03G14250, OGLUM03G34720, OGLUM03G40870, OGLUM04G04540, OGLUM04G22420, OGLUM07G10060, OGLUM08G12350, OGLUM09G05000

Pathway: Lysine biosynthesis VI
Plant Reactome R-OGU-1119419; GO: obsolete L-lysine biosynthetic process via diaminopimelate (GO:0009089)

Parent pathway: Amino acid biosynthesis